Multi-process regulation > phosphatidylinositol and inositol phosphate system > biosynthesis > inositol phosphate kinase activities > inositol trisphosphate kinase (ITPK4)
Citrus clementina, MapMan bin assignment (PLAZA 5.0)

Identifier: 27.5.1.5.4
Parent bin: Multi-process regulation > phosphatidylinositol and inositol phosphate system > biosynthesis > inositol phosphate kinase activities

Genes assigned to this bin (1):
- LOC18049384 (inositol 1,3,4-trisphosphate 5/6-kinase 4)
